MapMan bin: Protein homeostasis > ubiquitin-proteasome system > ubiquitin-fold protein deconjugation > RUB deconjugation > deneddylase activities
Species: Vanilla planifolia
Database: MapMan bin assignment (PLAZA 5.0)
Identifier: 19.2.3.3.2
Parent bin: Protein homeostasis > ubiquitin-proteasome system > ubiquitin-fold protein deconjugation > RUB deconjugation
Child terms with annotated genes: Protein homeostasis > ubiquitin-proteasome system > ubiquitin-fold protein deconjugation > RUB deconjugation > deneddylase activities > hydrolase (UCH1/2) (1); Protein homeostasis > ubiquitin-proteasome system > ubiquitin-fold protein deconjugation > RUB deconjugation > deneddylase activities > hydrolase (UCH3) (2)

Protein homeostasis > ubiquitin-proteasome system > ubiquitin-fold protein deconjugation > RUB deconjugation > deneddylase activities > hydrolase (UCH1/2) (1):
HPP92_014787

Protein homeostasis > ubiquitin-proteasome system > ubiquitin-fold protein deconjugation > RUB deconjugation > deneddylase activities > hydrolase (UCH3) (2):
HPP92_014688, HPP92_002099
